Glycosylphosphatidylinositol-anchor biosynthesis in Arthrobacter psychrolactophilus

Class: Glycolipid biosynthesis. Proteins placed by automatic annotation (unreviewed entries).

Other members. Genes: CVS30_13815 (A0A2V5INW8)
